Receptor: AGP26
Organism: Arabidopsis thaliana
Protein name: Classical arabinogalactan protein 26

Ligands in cell-cell communication lists:
AGP30 (Non-classical arabinogalactan protein 30): listed by PlantPhoneDB; from STRING